Inositol phosphate metabolism - Fulvivirga ligni
KEGG pathway flw00562
Organism: Fulvivirga ligni (Prokaryotes > Bacteria > Bacteroidota > Fulvivirga)
The steps and any description are KEGG's general ones. This genome's genes are matched to them by orthology.
Class: Metabolism > Carbohydrate metabolism

## Reactions
* 1D-myo-Inositol 3-phosphate => myo-Inositol. 1D-myo-Inositol 3-phosphate + H2O <=> myo-Inositol + Orthophosphate (R01187, EC 3.1.3.25). Catalysed by myo-inositol-1(or 4)-monophosphatase: LVD16_01420.
* 1-Phosphatidyl-D-myo-inositol => Inositol 1-phosphate. 1-Phosphatidyl-D-myo-inositol + H2O <=> Inositol 1-phosphate + 1,2-Diacyl-sn-glycerol (R03332, EC 3.1.4.3). Catalysed by phospholipase C: LVD16_22455.
* Inositol 1-phosphate => myo-Inositol. Inositol 1-phosphate + H2O <=> myo-Inositol + Orthophosphate (R01185, EC 3.1.3.25). Catalysed by myo-inositol-1(or 4)-monophosphatase: LVD16_01420.
* myo-Inositol 4-phosphate => myo-Inositol. myo-Inositol 4-phosphate + H2O <=> myo-Inositol + Orthophosphate (R01186, EC 3.1.3.25). Catalysed by myo-inositol-1(or 4)-monophosphatase: LVD16_01420.
